Glycerol fermentation in Fusarium odoratissimum

Class: Polyol metabolism. Proteins placed by automatic annotation (unreviewed entries).

Sub-pathway: glycerone phosphate from glycerol (oxidative route)
Step 2 of 2: glycerone kinase (EC 2.7.1.29); triokinase (EC 2.7.1.28). Genes: FOC4_g10011336 (N1RFG4), FOC4_g10007968 (N1RK23), FOC4_g10000731 (N1SAY5)
  dihydroxyacetone + ATP = dihydroxyacetone phosphate + ADP + H(+) [RHEA:15773]
  D-glyceraldehyde + ATP = D-glyceraldehyde 3-phosphate + ADP + H(+) [RHEA:13941]
